4-hydroxyphenylacetate degradation in Photorhabdus hindustanensis

Class: Aromatic compound metabolism. Proteins placed by automatic annotation (unreviewed entries).

Sub-pathway: pyruvate and succinate semialdehyde from 4-hydroxyphenylacetate
Step 1 of 7: flavin reductase (NADH) (EC 1.5.1.36). Genes: hpaC (C6H66_17195, A0A2S8PY46)
  a reduced flavin + NAD(+) = an oxidized flavin + NADH + 2 H(+) [RHEA:31303]
